# Phytohormone action > signalling peptides > NCRP (non-cysteine-rich-peptide) category > DVL/ROT-peptide activity

Organism: Anthoceros agrestis
Source: MapMan bin assignment (PLAZA 5.0)

Phytohormone action > signalling peptides > NCRP (non-cysteine-rich-peptide) category > DVL/ROT-peptide activity > DVL/RTFL-precursor polypeptide (1):
- AagrBONN_evm.TU.Sc2ySwM_368.1140

Identifier: 11.10.1.6
Parent bin: Phytohormone action > signalling peptides > NCRP (non-cysteine-rich-peptide) category
Child terms with annotated genes: Phytohormone action > signalling peptides > NCRP (non-cysteine-rich-peptide) category > DVL/ROT-peptide activity > DVL/RTFL-precursor polypeptide (1)
